A KEGG organism pathway
Organism: Streptomyces actuosus (Prokaryotes > Bacteria > Actinomycetota > Streptomyces)
Derived from the reference map by orthology, which does not show that the pathway is active here.
Only part of this genome's gene assignments is listed here.

Reactions
  Nitrite => Ammonia. Ammonia + 3 NAD+ + 2 H2O <=> Nitrite + 3 NADH + 3 H+ (R00787, EC 1.7.1.15). Catalysed by nitrite reductase (NADH) large subunit: DMT42_12790; nitrite reductase (NADH) small subunit: nirD (DMT42_12795).
  Ammonia => L-Glutamine. ATP + L-Glutamate + Ammonia <=> ADP + Orthophosphate + L-Glutamine (R00253, EC 6.3.1.2). Catalysed by glutamine synthetase: DMT42_07085, glnA (DMT42_11065), DMT42_11235, glnA (DMT42_11450), DMT42_32710.
  L-Glutamate <=> Ammonia. L-Glutamate + NAD+ + H2O <=> 2-Oxoglutarate + Ammonia + NADH + H+ (R00243, EC 1.4.1.2). Catalysed by glutamate dehydrogenase: DMT42_15690.
  L-Glutamate <=> Ammonia. L-Glutamate + NADP+ + H2O <=> 2-Oxoglutarate + Ammonia + NADPH + H+ (R00248, EC 1.4.1.13). Catalysed by glutamate synthase (NADPH) large chain: DMT42_10115; glutamate synthase (NADPH) small chain: gltD (DMT42_09250), gltD (DMT42_10110).
  L-Glutamine => L-Glutamate. 2 L-Glutamate + NADP+ <=> L-Glutamine + 2-Oxoglutarate + NADPH + H+ (R00114, EC 1.4.1.13). Catalysed by glutamate synthase (NADPH) large chain: DMT42_10115; glutamate synthase (NADPH) small chain: gltD.
  CO2 => HCO3-. HCO3- + H+ <=> CO2 + H2O (R10092, EC 4.2.1.1). Catalysed by carbonic anhydrase: DMT42_01575, DMT42_10455, DMT42_21490, DMT42_29755.
  2-Nitropropane => Nitrite. Ethylnitronate + Oxygen + Reduced FMN <=> Acetaldehyde + Nitrite + FMN + H2O (R00025, EC 1.13.12.16). Catalysed by nitronate monooxygenase: DMT42_13115.

Other genes on the map
  DMT42_15485: MFS transporter [K02575]

The pathway described above: Nitrogen metabolism - Streptomyces actuosus
KEGG pathway sact00910
Class: Metabolism > Energy metabolism
